Amino acid metabolism > biosynthesis > aspartate family > aspartate-derived amino acids > lysine
Elaeis guineensis, MapMan bin assignment (PLAZA 5.0)

Identifier: 4.1.2.2.3
Parent bin: Amino acid metabolism > biosynthesis > aspartate family > aspartate-derived amino acids
Child terms with annotated genes: Amino acid metabolism > biosynthesis > aspartate family > aspartate-derived amino acids > lysine > hydroxy-tetrahydrodihydrodipicolinate synthase (3); Amino acid metabolism > biosynthesis > aspartate family > aspartate-derived amino acids > lysine > hydroxy-tetrahydrodihydrodipicolinate reductase (1); Amino acid metabolism > biosynthesis > aspartate family > aspartate-derived amino acids > lysine > LL-diaminopimelate aminotransferase (1); Amino acid metabolism > biosynthesis > aspartate family > aspartate-derived amino acids > lysine > diaminopimelate epimerase (1); Amino acid metabolism > biosynthesis > aspartate family > aspartate-derived amino acids > lysine > diaminopimelate decarboxylase (2)

Amino acid metabolism > biosynthesis > aspartate family > aspartate-derived amino acids > lysine > hydroxy-tetrahydrodihydrodipicolinate synthase (3):
p5.00_sc00002_p0399, p5.00_sc00002_p0400, p5.00_sc00016_p0068

Amino acid metabolism > biosynthesis > aspartate family > aspartate-derived amino acids > lysine > hydroxy-tetrahydrodihydrodipicolinate reductase (1):
p5.00_sc00014_p0062

Amino acid metabolism > biosynthesis > aspartate family > aspartate-derived amino acids > lysine > LL-diaminopimelate aminotransferase (1):
- p5.00_sc00391_p0001

Amino acid metabolism > biosynthesis > aspartate family > aspartate-derived amino acids > lysine > diaminopimelate epimerase (1):
p5.00_sc00003_p0083

Amino acid metabolism > biosynthesis > aspartate family > aspartate-derived amino acids > lysine > diaminopimelate decarboxylase (2):
p5.00_sc00006_p0123, p5.00_sc00034_p0130
